Chromatin organisation > nucleosome remodeling > SWI/SNF chromatin remodeling complexes > core modules > component SWP73
Carpinus fangiana, MapMan bin assignment (PLAZA 5.0)

Identifier: 12.4.1.1.3
Parent bin: Chromatin organisation > nucleosome remodeling > SWI/SNF chromatin remodeling complexes > core modules

Genes assigned to this bin (2):
- Cfa007234
- Cfa018834
